Organism: Ceratophyllum demersum
Source: MapMan bin assignment (PLAZA 5.0)

Glycerol-3-phosphate acyltransferase (6):
CDE01G0541, CDE02G0308, CDE02G2415, CDE06G2077, CDE09G1387, CDE12G0896

MapMan bin: Lipid metabolism > glycerolipid biosynthesis > phosphatidate > mitochondrial lysophosphatidate biosynthesis
Identifier: 5.2.1.3
Parent bin: Lipid metabolism > glycerolipid biosynthesis > phosphatidate
Child terms with annotated genes: Lipid metabolism > glycerolipid biosynthesis > phosphatidate > mitochondrial lysophosphatidate biosynthesis > glycerol-3-phosphate acyltransferase (GPAT1-3) (6)
